SPATA20: predicted functional interactions
Reactome functional interaction network. Organism: Homo sapiens.

- SPATA20 has a predicted functional interaction (classifier score) with ODF1 (0.91).